Glutathione metabolism in Alternaria atra

Class: Sulfur metabolism. Proteins placed by automatic annotation (unreviewed entries).

Member: gamma-glutamyltransferase (EC 2.3.2.2); glutathione gamma-glutamate hydrolase (EC 3.4.19.13). Genes: ALTATR162_LOCUS10530 (A0A8J2N6C7)
  an N-terminal (5-L-glutamyl)-[peptide] + an alpha-amino acid = 5-L-glutamyl amino acid + an N-terminal L-alpha-aminoacyl-[peptide] [RHEA:23904]
  glutathione + H2O = L-cysteinylglycine + L-glutamate [RHEA:28807]
  an S-substituted glutathione + H2O = an S-substituted L-cysteinylglycine + L-glutamate [RHEA:59468]
Member: gamma-glutamyltransferase (EC 2.3.2.2); glutathione gamma-glutamate hydrolase (EC 3.4.19.13). Genes: ALTATR162_LOCUS8213 (A0A8J2I4I6)
  an N-terminal (5-L-glutamyl)-[peptide] + an alpha-amino acid = 5-L-glutamyl amino acid + an N-terminal L-alpha-aminoacyl-[peptide] [RHEA:23904]
  an S-substituted glutathione + H2O = an S-substituted L-cysteinylglycine + L-glutamate [RHEA:59468]
  glutathione + H2O = L-cysteinylglycine + L-glutamate [RHEA:28807]
